Kdm4c
Organism: Rattus norvegicus (translated from human by orthology)
Modification: demethylation

Substrates and sites (the sources may list a subunit or partner of the modifying enzyme):
1. H3-3b: Lys10 [SIGNOR; PMID 29207681]; Lys37 [SIGNOR; PMID 29207681]
2. Q6LED0: Lys10 [SIGNOR; PMID 29207681]; Lys37 [SIGNOR; PMID 29207681]